Organism: Chlamydomonas reinhardtii
Source: MapMan bin assignment (MapMan 3, JGI v5.5)

Genes assigned to this bin (3):
- CHLRE_11g467588v5 (uncharacterized protein)
- CHLRE_11g467589v5 (uncharacterized protein)
- CHLRE_17g696900v5 (uncharacterized protein)

MapMan bin: signalling > receptor kinases > S-locus glycoprotein like;protein > postranslational modification
Parent bin: signalling > receptor kinases > S-locus glycoprotein like;protein
